# Alanine, aspartate and glutamate metabolism - Marinicella algicola
KEGG pathway mzw00250
Organism: Marinicella algicola (Prokaryotes > Bacteria > other Gammaproteobacteria > Marinicella)
The steps and any description are KEGG's general ones. This genome's genes are matched to them by orthology.
Only part of this genome's gene assignments is listed here.
Class: Metabolism > Amino acid metabolism

[Reactions]
(S)-1-Pyrroline-5-carboxylate <=> L-Glutamate. (S)-1-Pyrroline-5-carboxylate + NAD+ + 2 H2O <=> L-Glutamate + NADH + H+ (R00707, EC 1.2.1.88). Catalysed by RHH-type transcriptional regulator, proline utilization regulon repressor / proline dehydrogenase / delta 1-pyrroline-5-carboxylate dehydrogenase: putA (PN837_008160).
(S)-1-Pyrroline-5-carboxylate <=> L-Glutamate. (S)-1-Pyrroline-5-carboxylate + NADP+ + 2 H2O <=> L-Glutamate + NADPH + H+ (R00708, EC 1.2.1.88). Catalysed by RHH-type transcriptional regulator, proline utilization regulon repressor / proline dehydrogenase / delta 1-pyrroline-5-carboxylate dehydrogenase: putA.
